# Shigellosis - Macrotis lagotis (bilby)
KEGG pathway mlao05131
Organism: Macrotis lagotis (bilby) (Eukaryotes > Animals > Mammals > other Metatheria)
The steps and any description are KEGG's general ones. This genome's genes are matched to them by orthology.
Only part of this genome's gene assignments is listed here.
Class: Human Diseases > Infectious disease: bacterial

## Interactions and regulation (reference wiring, genes placed by orthology)
  The complex of ITGA5 + ITGB1/141504164 [ITGB1] activates SRC and PTK2.
  The complex of ITGA5 + ITGB1/141504164 [ITGB1] binds ACTN4/ACTN1, ILK and TLN1/TLN2.
  TLN1/TLN2 binds VCL.
  PTK2 binds TLN1/TLN2.
  PTK2 activates HCLS1/CTTN, the complex of BCAR1 + CRK/CRKL and PXN by phosphorylation.
  PTK2 indirectly activates RHOA.
  RHOA activates DIAPH1 and ROCK1/ROCK2.
  ROCK1/ROCK2 activates MYL2 group (MYL2, MYL5, MYL7, MYL9, MYL10, MYL11) by phosphorylation.
  PXN activates the complex of BCAR1 + CRK/CRKL.
  PXN indirectly activates CDC42.
  The complex of BCAR1 + CRK/CRKL activates ELMO1/ELMO2.
  HCLS1/CTTN activates CRK/CRKL and ACTR2 group (ACTR2, ACTR3B, ACTR3, ARPC5L, ARPC5, ARPC3, ARPC1B, ARPC1A, ARPC2, 141516354 [ACTR2]).
  SRC binds TLN1/TLN2.
  SRC activates HCLS1/CTTN, the complex of BCAR1 + CRK/CRKL and PXN by phosphorylation.
  SRC indirectly activates RHOA.
  The complex of DOCK1 + ELMO1/ELMO2 activates RAC1.
  RAC1 activates WASF1/WASF2.
  WASF1/WASF2 activates ACTR2 group.
  CDC42 binds WASL.
  WASL activates ACTR2 group.
  WASL binds VCL.
  VCL binds PFN2 group (PFN2, PFN4, PFN3, PFN1).
  1-Phosphatidyl-1D-myo-inositol 5-phosphate activates EGFR.
  EGFR activates PIK3CA group (PIK3CA, PIK3CB, PIK3CD, PIK3R1, PIK3R2, PIK3R3).
  PIK3CA group activates Phosphatidylinositol-3,4,5-trisphosphate.
  Phosphatidylinositol-3,4,5-trisphosphate activates CYTH3 group (CYTH3, CYTH2, CYTH1, CYTH4) and AKT1/AKT2/AKT3.
  CYTH3 group activates ARF6.
  ARF6 activates ARF1.
  ARF1 activates WASF1/WASF2.
  AKT1/AKT2/AKT3 activates MDM2 by phosphorylation.
  AKT1/AKT2/AKT3 indirectly activates RPS6KB1/RPS6KB2 by phosphorylation.
  AKT1/AKT2/AKT3 inhibits FOXO1 group (FOXO1, FOXO3, FOXO4, FOXO6) and GSK3A/GSK3B by phosphorylation.
  MDM2 inhibits TP53.
  TP53 induces expression of BCL2L1/141498448 [BCL2L1] and BCL2.
  ATM activates TP53.
  PLCB4 group (PLCB4, PLCB1, PLCB3, PLCB2, PLCD4, PLCD1, PLCD3, PLCE1, PLCG1, PLCG2, PLCZ1) activates D-myo-Inositol 1,4,5-trisphosphate.
  D-myo-Inositol 1,4,5-trisphosphate activates ITPR1/ITPR2.
  ITPR1/ITPR2 activates Calcium cation.
  CAPN1/CAPN2 inhibits TP53 by phosphorylation.
  The complex of HK2/HKDC1/HK1 + VDAC1/141514021 [VDAC1] indirectly inhibits BAX.
  141491357 [IL1R1] indirectly activates TRAF6.
  TRAF6 activates the complex of TAB1/TAB2/TAB3 + MAP3K7.
  The complex of TAB1/TAB2/TAB3 + MAP3K7 activates CHUK/IKBKB by phosphorylation.
  TLR4 indirectly activates TRAF6.
  TLR5 indirectly activates TRAF6.
  UBE2V2/UBE2V1 activates TRAF2/TRAF5 by ubiquitination.
  The complex of TRAF2/TRAF5 + RIPK1 + TRADD activates the complex of TAB1/TAB2/TAB3 + MAP3K7.
  TNIP1 inhibits IKBKG.
  The complex of CHUK/IKBKB + IKBKG phosphorylates NFKBIA/NFKBIB.
  NFKBIA/NFKBIB dissociates from the complex of NFKB1 + RELA.
  The complex of NFKB1 + RELA induces expression of TNF and TIFA.
  The complex of RBX1/CUL1/SKP1 + FBXW11/BTRC + UBE2D4 group (UBE2D4, UBE2D2, UBE2D1, 141500463 [UBE2D], 141511072 [UBE2D]) activates NFKBIA/NFKBIB by ubiquitination.
  Diacylglycerol activates PRKCD/PRKCE/PRKCQ.
  PRKCD/PRKCE/PRKCQ indirectly activates TRAF2.
  TRAF2 activates RIPK1.
  RIPK1 activates the complex of TAB1/TAB2/TAB3 + MAP3K7.
  The complex of RBCK1 + RNF31 activates RIPK1 by ubiquitination.
  Diacylglycerol indirectly activates the complex of BCL10 + MALT1.
  The complex of BCL10 + MALT1 activates TRAF6.
  D-glycero-beta-D-manno-Heptose 1,7-bisphosphate indirectly activates TIFA.
  TIFA activates TRAF6.
  UBE2V2/UBE2V1 activates TRAF6.
  ARHGEF2 activates RIPK2.
  RIPK2 activates CHUK/IKBKB by phosphorylation.
  RIPK2 indirectly activates MAPK9/MAPK10/MAPK8.
  RIPK2 indirectly induces expression of BCL2.
  MAPK9/MAPK10/MAPK8 activates JUN by phosphorylation.
  MAPK3/MAPK1 activates RPS6KA5 by phosphorylation.
  RPS6KA5 activates H3-3A group (H3-3A, H3-3B, 141488537 [H3], 141514437 [H3]) and CBX3 by phosphorylation.
  The complex of ATG16L1 + ATG5 + ATG12 activates MAP1LC3B/MAP1LC3C.
  MYD88 indirectly activates TBK1.
  RRAGD/RRAGC activates MTOR/RPTOR/AKT1S1.
  1-Phosphatidyl-1D-myo-inositol 3-phosphate binds WIPI2/WIPI1.
  WIPI2/WIPI1 binds TECPR1.
  TECPR1 binds ATG5.
  MAP1LC3B/MAP1LC3C binds 141505903 [SQSTM1] and CALCOCO2.
  CALCOCO2 binds RPS27A group (RPS27A, UBB, UBC, 141522546 [RP-S27Ae]) and SEPTIN2 group (SEPTIN2, SEPTIN12, SEPTIN9, SEPTIN6, SEPTIN8, SEPTIN11, SEPTIN7, 141501986 [SEPT2]).
  141505903 [SQSTM1] binds RPS27A group and SEPTIN2 group.
  ATG16L1 is linked to MAP1LC3B/MAP1LC3C (relation type not given).
  FNBP1L/FNBP1 indirectly inhibits 141505903 [SQSTM1] and CALCOCO2.

## Genes
  HK2 (141503241): hexokinase [K00844; EC 2.7.1.1]
  HKDC1 (141520682): hexokinase [K00844; EC 2.7.1.1]
  HK1 (141520683): hexokinase [K00844; EC 2.7.1.1]
  PIK3C3 (141503107): phosphatidylinositol 3-kinase [K00914; EC 2.7.1.137]
  PIK3CA (141490744): phosphatidylinositol-4,5-bisphosphate 3-kinase catalytic subunit alpha/beta/delta [K00922; EC 2.7.1.153]
  PIK3CB (141507321): phosphatidylinositol-4,5-bisphosphate 3-kinase catalytic subunit alpha/beta/delta [K00922; EC 2.7.1.153]
  PIK3CD (141509177): phosphatidylinositol-4,5-bisphosphate 3-kinase catalytic subunit alpha/beta/delta [K00922; EC 2.7.1.153]
  PLCG1 (141505798): phosphatidylinositol phospholipase C, gamma-1 [K01116; EC 3.1.4.11]
  CAPN1 (141518789): calpain-1 [K01367; EC 3.4.22.52]
  BAX (141509889): apoptosis regulator BAX [K02159]
  BCL2 (141500619): apoptosis regulator Bcl-2 [K02161]
  NFKB1 (141517302): nuclear factor NF-kappa-B p105 subunit [K02580]
  NFKBIB (141509441): NF-kappa-B inhibitor beta [K02581]
  PIK3R1 (141498262): phosphoinositide-3-kinase regulatory subunit alpha/beta/delta [K02649]
  PIK3R2 (141501125): phosphoinositide-3-kinase regulatory subunit alpha/beta/delta [K02649]
  PIK3R3 (141512534): phosphoinositide-3-kinase regulatory subunit alpha/beta/delta [K02649]
  RIPK1 (141496822): receptor-interacting serine/threonine-protein kinase 1 [K02861; EC 2.7.11.1]
  RPS27A (141501938): ubiquitin-ribosomal protein eS31 fusion protein [K02977]
  141522546: ubiquitin-ribosomal protein eS31 fusion protein-like [K02977]
  GSK3B (141507171): glycogen synthase kinase 3 beta [K03083; EC 2.7.11.26]
  SKP1 (141506627): S-phase kinase-associated protein 1 [K03094]
  TNF (141489601): tumor necrosis factor superfamily, member 2 [K03156]
  TRADD (141499951): tumor necrosis factor receptor type 1-associated DEATH domain protein [K03171]
  TRAF2 (141505114): TNF receptor-associated factor 2 [K03173; EC 2.3.2.27]
  TRAF6 (141518465): TNF receptor-associated factor 6 [K03175; EC 2.3.2.27]
  CUL1 (141492791): cullin 1 [K03347]
  FBXW11 (141506027): F-box and WD-40 domain protein 1/11 [K03362]
  BTRC (141521370): F-box and WD-40 domain protein 1/11 [K03362]
  CAPN2 (141513183): calpain-2 [K03853; EC 3.4.22.53]
  RBX1 (141515442): E3 ubiquitin-protein ligase RBX1 [K03868; EC 2.3.2.32]
  EGFR (141496130): epidermal growth factor receptor [K04361; EC 2.7.10.1]
  MAPK3 (141495705): mitogen-activated protein kinase 1/3 [K04371; EC 2.7.11.24]
  MAPK1 (141502056): mitogen-activated protein kinase 1/3 [K04371; EC 2.7.11.24]
  141491357: interleukin 1 receptor type I [K04386]
  RAC1 (141498518): Ras-related C3 botulinum toxin substrate 1 [K04392]
  CDC42 (141509018): cell division control protein 42 [K04393]
  TAB1 (141515424): TAK1-binding protein 1 [K04403]
  TAB2 (141488070): TAK1-binding protein 2 [K04404]
  MAP3K7 (141487696): mitogen-activated protein kinase kinase kinase 7 [K04427; EC 2.7.11.25]
  CRK (141488799): C-crk adapter molecule crk [K04438]
  CRKL (141502038): C-crk adapter molecule crk [K04438]
  MAPK9 (141505911): mitogen-activated protein kinase 8/9/10 (c-Jun N-terminal kinase) [K04440; EC 2.7.11.24]
  MAPK10 (141517534): mitogen-activated protein kinase 8/9/10 (c-Jun N-terminal kinase) [K04440; EC 2.7.11.24]
  MAPK8 (141521017): mitogen-activated protein kinase 8/9/10 (c-Jun N-terminal kinase) [K04440; EC 2.7.11.24]
  MAPK11 (141515526): p38 MAP kinase [K04441; EC 2.7.11.24]
  MAPK12 (141515527): p38 MAP kinase [K04441; EC 2.7.11.24]
  MAPK13 (141523336): p38 MAP kinase [K04441; EC 2.7.11.24]
  MAPK14 (141523339): p38 MAP kinase [K04441; EC 2.7.11.24]
  RPS6KA5 (141522243): ribosomal protein S6 kinase alpha-5 [K04445; EC 2.7.11.1]
  JUN (141512408): transcription factor AP-1 [K04448]
  TP53 (141514581): tumor protein p53 [K04451]
  AKT1 (141506437): RAC serine/threonine-protein kinase [K04456; EC 2.7.11.1]
  AKT2 (141509479): RAC serine/threonine-protein kinase [K04456; EC 2.7.11.1]
  AKT3 (141513246): RAC serine/threonine-protein kinase [K04456; EC 2.7.11.1]
  CHUK (141520783): inhibitor of nuclear factor kappa-B kinase subunit alpha [K04467; EC 2.7.11.10]
  RHOA (141495984): Ras homolog gene family, member A [K04513]
  ROCK1 (141503466): Rho-associated protein kinase 1 [K04514; EC 2.7.11.39]
  141498448: Bcl-2-like 1 (apoptosis regulator Bcl-X) [K04570]
  BCL2L1 (141505734): Bcl-2-like 1 (apoptosis regulator Bcl-X) [K04570]
  RPS6KB1 (141513591): ribosomal protein S6 kinase beta [K04688; EC 2.7.11.1]
  RPS6KB2 (141518686): ribosomal protein S6 kinase beta [K04688; EC 2.7.11.1]
  ATM (141508216): serine-protein kinase ATM [K04728; EC 2.7.11.1]
  MYD88 (141496587): myeloid differentiation primary response protein MyD88 [K04729]
  NFKBIA (141506536): NF-kappa-B inhibitor alpha [K04734]
  RELA (141518767): transcription factor p65 [K04735]
  ITPR1 (141496290): inositol 1,4,5-triphosphate receptor type 1 [K04958]
  ITPR2 (141494213): inositol 1,4,5-triphosphate receptor type 2 [K04959]
  TBK1 (141515001): TANK-binding kinase 1 [K05410; EC 2.7.11.10]
  141508250: interleukin 18 [K05482]
  ACTN4 (141509449): actinin alpha 1/4 [K05699]
  ACTN1 (141522539): actinin alpha 1/4 [K05699]
  VCL (141520922): vinculin [K05700]
  SRC (141505773): tyrosine-protein kinase Src [K05704; EC 2.7.10.2]
  ITGB1 (141492634): integrin beta 1 [K05719]
  141504164: integrin beta 1 [K05719]
  PTK2 (141499941): focal adhesion kinase 1 [K05725; EC 2.7.10.2]
  BCAR1 (141497023): breast cancer anti-estrogen resistance 1 [K05726]
  DIAPH1 (141506208): diaphanous 1 [K05740]
  WASF2 (141508912): WAS protein family, member 2 [K05748]
  WASF1 (141487797): WAS protein family, member 1 [K05753]
  ARPC5L (141505618): actin related protein 2/3 complex, subunit 5 [K05754]
  ARPC5 (141512881): actin related protein 2/3 complex, subunit 5 [K05754]
  ARPC3 (141501557): actin related protein 2/3 complex, subunit 3 [K05756]
  ARPC1B (141501902): actin related protein 2/3 complex, subunit 1A/1B [K05757]
  ARPC1A (141502371): actin related protein 2/3 complex, subunit 1A/1B [K05757]
  ARPC2 (141490950): actin related protein 2/3 complex, subunit 2 [K05758]
  PFN2 (141490800): profilin [K05759]
  PFN4 (141493373): profilin [K05759]
  PFN3 (141505939): profilin [K05759]
  PFN1 (141514514): profilin [K05759]
  PXN (141501730): paxillin [K05760]
  PLCD4 (141490936): phosphatidylinositol phospholipase C, delta [K05857; EC 3.1.4.11]
  PLCD1 (141496674): phosphatidylinositol phospholipase C, delta [K05857; EC 3.1.4.11]
  PLCD3 (141513980): phosphatidylinositol phospholipase C, delta [K05857; EC 3.1.4.11]
  PLCB4 (141504452): phosphatidylinositol phospholipase C, beta [K05858; EC 3.1.4.11]
  PLCB1 (141504455): phosphatidylinositol phospholipase C, beta [K05858; EC 3.1.4.11]
  PLCB3 (141518832): phosphatidylinositol phospholipase C, beta [K05858; EC 3.1.4.11]
  PLCB2 (141522028): phosphatidylinositol phospholipase C, beta [K05858; EC 3.1.4.11]
  PLCG2 (141504622): phosphatidylinositol phospholipase C, gamma-2 [K05859; EC 3.1.4.11]
  PLCE1 (141521125): phosphatidylinositol phospholipase C, epsilon [K05860; EC 3.1.4.11]
  PLCZ1 (141493249): phosphatidylinositol phospholipase C, zeta [K05861; EC 3.1.4.11]
  VDAC1 (141506629): voltage-dependent anion channel protein 1 [K05862]
  141514021: voltage-dependent anion channel protein 1 [K05862]
  PRKCD (141496090): novel protein kinase C delta type [K06068; EC 2.7.11.13]
  HCLS1 (141507195): cortactin [K06106]
  CTTN (141518649): cortactin [K06106]
  TLN1 (141495170): talin [K06271]
  TLN2 (141521591): talin [K06271]
  ILK (141508658): integrin-linked kinase [K06272; EC 2.7.11.1]
  ITGA5 (141514711): integrin alpha 5 [K06484]
  MDM2 (141514928): E3 ubiquitin-protein ligase Mdm2 [K06643; EC 2.3.2.27]
  UBE2D4 (141496195): ubiquitin-conjugating enzyme E2 D [K06689; EC 2.3.2.23]
  141500463: ubiquitin-conjugating enzyme E2 D [K06689; EC 2.3.2.23]
  UBE2D2 (141506273): ubiquitin-conjugating enzyme E2 D [K06689; EC 2.3.2.23]
  141511072: ubiquitin-conjugating enzyme E2 D [K06689; EC 2.3.2.23]
  UBE2D1 (141520624): ubiquitin-conjugating enzyme E2 D [K06689; EC 2.3.2.23]
  FOXO1 (141508526): forkhead box protein O1 [K07201]
  MTOR (141509153): serine/threonine-protein kinase mTOR [K07203; EC 2.7.11.1]
  RPTOR (141514276): regulatory associated protein of mTOR [K07204]
  IKBKB (141504197): inhibitor of nuclear factor kappa-B kinase subunit beta [K07209; EC 2.7.11.10]
  IKBKG (141500687): inhibitor of nuclear factor kappa-B kinase subunit gamma [K07210]
  BCL10 (141512668): B-cell CLL/lymphoma 10 [K07368]
  MALT1 (141498555): mucosa-associated lymphoid tissue lymphoma translocation protein 1 [K07369; EC 3.4.22.-]
  ARF1 (141495906): ADP-ribosylation factor 1/2 [K07937]
  ARF6 (141506563): ADP-ribosylation factor 6 [K07941]
  PIK3R4 (141494515): phosphoinositide-3-kinase, regulatory subunit 4 [K08333; EC 2.7.11.1]
  BECN1 (141513715): beclin [K08334]
  ATG12 (141497073): ubiquitin-like protein ATG12 [K08336]
  ATG5 (141487750): autophagy-related protein 5 [K08339]
  CAPNS1 (141509346): calpain, small subunit 1 [K08583]
  UBB (141488866): ubiquitin B/C [K08770]
  UBC (141501444): ubiquitin B/C [K08770]
  GSK3A (141509676): glycogen synthase kinase 3 alpha [K08822; EC 2.7.11.26]
  RIPK2 (141497265): receptor-interacting serine/threonine-protein kinase 2 [K08846; EC 2.7.11.1]
  FOXO3 (141487772): forkhead box protein O3 [K09408]
  TRAF5 (141513098): TNF receptor-associated factor 5 [K09849]
  TLR4 (141505679): toll-like receptor 4 [K10160]
  TLR5 (141513178): toll-like receptor 5 [K10168]
  MYL2 (141501583): myosin regulatory light chain 2 [K10351]
  MAP1LC3B (141498459): microtubule-associated protein 1 light chain [K10435]
  MAP1LC3C (141513251): microtubule-associated protein 1 light chain [K10435]
  RBCK1 (141505725): RanBP-type and C3HC4-type zinc finger-containing protein 1 [K10630; EC 2.3.2.31]
  UBE2V2 (141501549): ubiquitin-conjugating enzyme E2 variant [K10704]
  UBE2V1 (141504873): ubiquitin-conjugating enzyme E2 variant [K10704]
  141488537: histone H3 [K11253]
  H3-3A (141513206): histone H3.3 [K11253]
  H3-3B (141514078): histone H3.3 [K11253]
  141514437: histone H3 [K11253]
  CBX3 (141494386): chromobox protein 3 [K11586]
  RNF31 (141521856): E3 ubiquitin-protein ligase RNF31 [K11974; EC 2.3.2.31]
  FOXO4 (141497786): forkhead box protein O4 [K12358]
  ELMO1 (141496661): engulfment and cell motility protein 1 [K12366]
  MYL5 (141518254): myosin regulatory light chain 5 [K12753]
  MYL7 (141515606): myosin regulatory light chain 7 [K12754]
  MYL9 (141505818): myosin regulatory light chain 9 [K12755]
  MYL10 (141490181): myosin regulatory light chain 10 [K12756]
  MYL11 (141502881): fast skeletal myosin light chain 2 [K12758]
  ARHGEF2 (141513451): Rho guanine nucleotide exchange factor 2 [K12791]
  TAB3 (141506975): TAK1-binding protein 3 [K12793]
  U2AF1 (141506802): splicing factor U2AF 35 kDa subunit [K12836]
  U2AF1L4 (141509367): splicing factor U2AF 35 kDa subunit [K12836]
  DOCK1 (141520568): dedicator of cytokinesis protein 1 [K13708]
  141505903: sequestosome 1 [K14381]
  141520337: LOW QUALITY PROTEIN: BCL2/adenovirus E1B 19 kDa protein-interacting protein 3-like [K15464]
  AKT1S1 (141509857): proline-rich AKT1 substrate 1 [K16184]
  RRAGD (141487687): Ras-related GTP-binding protein C/D [K16186]
  RRAGC (141508733): Ras-related GTP-binding protein C/D [K16186]
  SEPTIN12 (141495211): septin 3/9/12 [K16938]
  SEPTIN9 (141514336): septin 3/9/12 [K16938]
  SEPTIN6 (141501324): septin 6/8/11 [K16939]
  SEPTIN8 (141506453): septin 6/8/11 [K16939]
  SEPTIN11 (141517498): septin 6/8/11 [K16939]
  SEPTIN2 (141490613): septin 2 [K16942]
  141501986: septin 2 [K16942]
  SEPTIN7 (141496668): septin 7 [K16944]
  ACTR2 (141502559): actin-related protein 2 [K17260]
  141516354: actin-related protein 2 [K17260]
  ROCK2 (141502757): Rho-associated protein kinase 2 [K17388; EC 2.7.11.39]
  FOXO6 (141508824): forkhead box protein O6 [K17847]
  ATG14 (141522426): beclin 1-associated autophagy-related key regulator [K17889]
  ATG16L1 (141489072): autophagy-related protein 16-1 [K17890]
  WIPI2 (141502284): autophagy-related protein 18 [K17908]
  WIPI1 (141514169): autophagy-related protein 18 [K17908]
  TECPR1 (141499957): tectonin beta-propeller repeat-containing protein 1 [K17988]
  PRKCE (141501308): novel protein kinase C epsilon type [K18050; EC 2.7.11.13]
  PRKCQ (141493196): novel protein kinase C theta type [K18052; EC 2.7.11.13]
  CYTH3 (141503056): cytohesin [K18441]
  CYTH2 (141509928): cytohesin [K18441]
  CYTH1 (141514317): cytohesin [K18441]
  CYTH4 (141515366): cytohesin [K18441]
  ACTR3B (141492697): actin-related protein 3 [K18584]
  ACTR3 (141507408): actin-related protein 3 [K18584]
  ELMO2 (141505388): engulfment and cell motility protein 2 [K18985]
  FNBP1L (141488249): formin-binding protein 1 [K20121]
  FNBP1 (141505253): formin-binding protein 1 [K20121]
  CALCOCO2 (141513903): calcium-binding and coiled-coil domain-containing protein 2 [K21348]
  GLMN (141512605): glomulin [K23345]
  WASL (141492995): neural Wiskott-Aldrich syndrome protein [K23612]
  TIFA (141517556): TRAF-interacting protein with FHA domain-containing protein A [K23826]
  TNIP1 (141506122): TNFAIP3-interacting protein 1 [K23829]
